MapMan bin: Protein biosynthesis > ribosome biogenesis > small ribosomal subunit (SSU) > SSU processome
Species: Glycine max
Database: MapMan bin assignment (MapMan store resource 533)
Identifier: 17.1.3.2
Parent bin: Protein biosynthesis > ribosome biogenesis > small ribosomal subunit (SSU)
Child terms with annotated genes: Protein biosynthesis > ribosome biogenesis > small ribosomal subunit (SSU) > SSU processome > pre-40S ribosomal subunit nuclear assembly (58); Protein biosynthesis > ribosome biogenesis > small ribosomal subunit (SSU) > SSU processome > pre-40S ribosomal subunit nuclear export (7)

Protein biosynthesis > ribosome biogenesis > small ribosomal subunit (SSU) > SSU processome > pre-40S ribosomal subunit nuclear assembly (58):
- LOC100784007 (uncharacterized protein C57A7.06)
- glyma.05g038000
- LOC100779287 (nucleolar protein 6)
- LOC100795086 (protein NUCLEOLAR COMPLEX ASSOCIATED 4)
- LOC100797745 (rRNA biogenesis protein RRP5)
- LOC100798597 (DEAD-box ATP-dependent RNA helicase 36)
- LOC100812699 (bystin)
- LOC100795420 (WD repeat-containing protein 36)
- glyma.14g065100
- LOC100783244 (transducin beta-like protein 3)
- LOC100781093 (U3 small nucleolar ribonucleoprotein protein MPP10)
- LOC100814677 (U3 small nucleolar ribonucleoprotein protein IMP4-like)
- LOC100776641 (WD repeat-containing protein PCN)
- LOC100817428 (U3 small nucleolar ribonucleoprotein protein IMP3)
- glyma.10g187200
- LOC100802650 (ribosomal RNA-processing protein 7 homolog A)
- LOC100817724 (U3 small nucleolar ribonucleoprotein protein MPP10)
- glyma.19g089300
- LOC100820428 (U3 small nucleolar RNA-associated protein 6 homolog)
- LOC100786818 (probable U3 small nucleolar RNA-associated protein 7)
- glyma.20g203300
- LOC100800955 (WD repeat-containing protein 3)
- LOC100811431 (U3 small nucleolar RNA-associated protein 14)
- glyma.18g236200
- LOC100803810 (U3 small nucleolar ribonucleoprotein protein IMP4-like)
- LOC100798516 (U3 small nucleolar ribonucleoprotein protein IMP3)
- LOC100816732 (U3 snoRNP-associated protein-like EMB2271)
- LOC100798087 (uncharacterized protein At3g06530)
- glyma.19g087700
- LOC100804060 (DEAD-box ATP-dependent RNA helicase 36)
- LOC100817094 (U3 small nucleolar RNA-associated protein 6 homolog)
- LOC102668105 (protein SLOW WALKER 1)
- LOC100775810 (WD repeat-containing protein 3)
- LOC100782389 (U3 small nucleolar ribonucleoprotein protein IMP3)
- LOC100812921 (bystin)
- LOC100798946 (WD repeat-containing protein 36)
- LOC100806692 (U3 small nucleolar RNA-associated protein 18 homolog)
- LOC100817888 (probable U3 small nucleolar RNA-associated protein 11)
- LOC100820144 (nucleolar protein 14)
- LOC100526905 (periodic tryptophan protein 2)
- glyma.19g076900
- LOC100810701 (adenylate kinase isoenzyme 6 homolog)
- LOC100794686 (probable U3 small nucleolar RNA-associated protein 11)
- LOC100793629 (periodic tryptophan protein 2)
- LOC100776157 (nucleolar protein 6)
- glyma.u040100
- LOC100776399 (ribosomal RNA-processing protein 7 homolog A)
- LOC100806066 (protein SLOW WALKER 1)
- LOC100802524 (nucleolar protein 14)
- LOC100797494 (WD repeat-containing protein PCN)
- LOC100806023 (U3 small nucleolar RNA-associated protein 18 homolog)
- LOC100802940 (probable U3 small nucleolar RNA-associated protein 7)
- LOC100804765 (peroxidase C3-like)
- LOC100812671 (DDB1- and CUL4-associated factor 13)
- LOC100804223 (protein NUCLEOLAR COMPLEX ASSOCIATED 4)
- LOC100796965 (uncharacterized protein At3g06530)
- LOC100306226 (putative adenylate kinase)
- LOC100793149 (rRNA biogenesis protein RRP5)

Protein biosynthesis > ribosome biogenesis > small ribosomal subunit (SSU) > SSU processome > pre-40S ribosomal subunit nuclear export (7):
LOC100805612, LOC100784865, LOC100789490, glyma.08g337800, LOC100788055, LOC100797607, LOC100793853
